A KEGG organism pathway
Organism: Haliangium ochraceum (Prokaryotes > Bacteria > Myxococcota > Haliangium)
The steps and any description are KEGG's general ones. This genome's genes are matched to them by orthology.

[Reactions]
epsilon-Caprolactone => 6-Hydroxyhexanoic acid. epsilon-Caprolactone + H2O <=> 6-Hydroxyhexanoic acid (R03751, EC 3.1.1.17). Catalysed by gluconolactonase: Hoch_5570.
5-Carboxy-2-pentenoyl-CoA => (3S)-3-Hydroxyadipyl-CoA. 5-Carboxy-2-pentenoyl-CoA + H2O <=> (3S)-3-Hydroxyadipyl-CoA (R06942, EC 4.2.1.17). Catalysed by 3-hydroxyacyl-CoA dehydrogenase / enoyl-CoA hydratase / 3-hydroxybutyryl-CoA epimerase: Hoch_1658, Hoch_3456; 3-hydroxyacyl-CoA dehydrogenase / enoyl-CoA hydratase / 3-hydroxybutyryl-CoA epimerase / enoyl-CoA isomerase: Hoch_1660.
(3S)-3-Hydroxyadipyl-CoA => 3-Oxoadipyl-CoA. (3S)-3-Hydroxyadipyl-CoA + NAD+ <=> 3-Oxoadipyl-CoA + NADH + H+ (R06941, EC 1.1.1.35). Catalysed by 3-hydroxyacyl-CoA dehydrogenase / enoyl-CoA hydratase / 3-hydroxybutyryl-CoA epimerase: Hoch_1658, Hoch_3456; 3-hydroxyacyl-CoA dehydrogenase / enoyl-CoA hydratase / 3-hydroxybutyryl-CoA epimerase / enoyl-CoA isomerase: Hoch_1660.

Name of this pathway: Caprolactam degradation - Haliangium ochraceum
KEGG pathway hoh00930
Class: Metabolism > Xenobiotics biodegradation and metabolism
